Organism: Pseudidiomarina aquimaris. Proteins placed by automatic annotation (unreviewed entries).

Sub-pathway: ppGpp from GDP
Step 1 of 1: guanosine-3',5'-bis(diphosphate) 3'-diphosphatase (EC 3.1.7.2). Genes: CWE21_06610 (A0A432XHI5)
  guanosine 3',5'-bis(diphosphate) + H2O = GDP + diphosphate + H(+) [RHEA:14253]

Pathway: ppGpp biosynthesis (purine metabolism) in Pseudidiomarina aquimaris.
